NAD Metabolism in Microbulbifer thermotolerans DAU221
Subsystem of EMBL GEMs Microbulbifer thermotolerans DAU221, a genome-scale metabolic model of Microbulbifer thermotolerans DAU221. It holds 5 reactions and 4 genes.
The model file names no subsystems; reactions are grouped by the subsystem or pathway that their identifiers have in BiGG, VMH, KEGG or MetaCyc, so a group may be only a fragment of its pathway.

reaction | equation | compartment | EC | gene rule | PMID
NADS2: Nicotinate-mononucleotide adenylyltransferase | ATP + Deamino-NAD+ + L-Glutamine + H2O → AMP + L-Glutamate + H+ + NAD+ + Diphosphate | cytosol | 6.3.5.1 | A3224_RS02780 [WP_067151186_1] | -
NMNS: NMN synthetase | H+ + Nicotinamide + 5-Phospho-alpha-D-ribose 1-diphosphate → NMN + Diphosphate | cytosol | 2.4.2.12 | A3224_RS08185 [WP_067153313_1] | -
NMNHYD: Nicotinamide ribonucleotide phosphohydrolase | H2O + NMN → Phosphate + N Ribosylnicotinamide C11H15N2O5 | cytosol | 3.1.3.5 | sucC [WP_067152336_1] or A3224_RS07875 [WP_067153208_1] | -
NICRNS: Nicotinate D-ribonucleotide synthase (ATP) | ATP + Nicotinate D-ribonucleoside → ADP + H+ + Nicotinate D-ribonucleotide | cytosol | 2.7.1.173 | sucC [WP_067152336_1] or A3224_RS07875 [WP_067153208_1] | -
NT5C: 5'-nucleotidase | H2O + Nicotinate D-ribonucleotide → Phosphate + Nicotinate D-ribonucleoside | cytosol | 3.1.3.5 | - | -